Organism: Paroceanicella profunda. Proteins placed by automatic annotation (unreviewed entries).

Sub-pathway: (R)-lactate from methylglyoxal
Step 2 of 2: hydroxyacylglutathione hydrolase (EC 3.1.2.6). Genes: gloB (FDP22_09460, A0A5B8FZD2)
  an S-(2-hydroxyacyl)glutathione + H2O = a 2-hydroxy carboxylate + glutathione + H(+) [RHEA:21864]

Pathway: methylglyoxal degradation (secondary metabolite metabolism) in Paroceanicella profunda.
